One subsystem of EMBL GEMs Azospirillum lipoferum R1C, a genome-scale metabolic model of Azospirillum lipoferum R1C: 3 reactions and 1 gene.
The model file names no subsystems; reactions are grouped by the subsystem or pathway that their identifiers have in BiGG, VMH, KEGG or MetaCyc, so a group may be only a fragment of its pathway.

1. 6-phospho-beta-galactosidase
   H2O + Lactose-6-phosphate => D-Glucose + D-Galactose 6-phosphate  (cytosol)
   Genes: WP_085552357.1

2. Galactose-6-phosphate isomerase
   D-Galactose 6-phosphate <=> D-Tagatose 6-phosphate  (cytosol)

3. Galactose 1 phosphate uridylyltransferase, EC 2.7.7.64
   Alpha-D-Galactose 1-phosphate + H+ + UTP <=> Diphosphate + UDPgalactose  (cytosol)

Subsystem: Galactose metabolism